Protoheme biosynthesis in Nocardioides euryhalodurans

Class: Porphyrin-containing compound metabolism. Proteins placed by automatic annotation (unreviewed entries).

Member: coproporphyrinogen III oxidase (coproporphyrin-forming) (EC 1.3.3.15). Genes: hemG (EXE57_07845, A0A4P7GJK0)
  coproporphyrinogen III + 3 O2 = coproporphyrin III + 3 H2O2 [RHEA:43436]
Member: coproporphyrin ferrochelatase (EC 4.99.1.9). Genes: cpfC (EXE57_00655, A0A4P7GGS4)
  Fe-coproporphyrin III + 2 H(+) = coproporphyrin III + Fe(2+) [RHEA:49572]
